A KEGG organism pathway
Organism: Aeribacillus composti (Prokaryotes > Bacteria > Bacilli > Aeribacillus)
Projected from a reference pathway through KEGG orthologs, so not all of it need apply to this organism.

Reactions
2-Furoate => 2-Furoyl-CoA. ATP + 2-Furoate + CoA <=> AMP + Diphosphate + 2-Furoyl-CoA (R02986, EC 6.2.1.31). Catalysed by 2-furoate---CoA ligase: RI196_05735.
2-Furoyl-CoA => S-(5-Hydroxy-2-furoyl)-CoA. 2-Furoyl-CoA + Acceptor + H2O <=> S-(5-Hydroxy-2-furoyl)-CoA + Reduced acceptor (R02987, EC 1.3.99.8). Catalysed by 2-furoyl-CoA dehydrogenase large subunit: RI196_05715; 2-furoyl-CoA dehydrogenase FAD binding subunit: RI196_05725.
2-Oxoglutaryl-CoA => 2-Oxoglutarate. 2-Oxoglutaryl-CoA + H2O <=> 2-Oxoglutarate + CoA (R10210). Catalysed by 2-oxoglutaroyl-CoA hydrolase: RI196_05740.

The pathway described above: Furfural degradation - Aeribacillus composti
KEGG pathway acop00365
Class: Metabolism > Xenobiotics biodegradation and metabolism
